A KEGG organism pathway
Organism: Candidatus Protofrankia datiscae (Prokaryotes > Bacteria > Actinomycetota > Protofrankia)
Genes are placed on KEGG's reference pathway by orthology. The organism may not use every step.

## Interactions and regulation (reference wiring, genes placed by orthology)
Key: -> activation, -| inhibition, => induced expression, =| repressed expression, --- binding, -+- dissociation, ..> indirect effect, -/- lost interaction, ... state change.
beta-Lactam antibiotics -| FsymDg_1527 [mrdA]; FsymDg_3117 [ftsI]
beta-Lactam antibiotics -> FsymDg_0569 [blaR1]
FsymDg_0569 [blaR1] -| FsymDg_0570 [blaI]

## Genes
FsymDg_0569: peptidase M48 Ste24p [K02172]
FsymDg_0570: transcriptional repressor, CopY family [K02171]
FsymDg_1078: regulatory protein TetR [K18135]
FsymDg_1527: penicillin-binding protein 2 [K05515; EC 3.4.16.4]
FsymDg_3117: Peptidoglycan glycosyltransferase [K03587; EC 3.4.16.4]

Name of this pathway: beta-Lactam resistance - Candidatus Protofrankia datiscae
KEGG pathway fsy01501
Class: Human Diseases > Drug resistance: antimicrobial
